Organism: Tupaia belangeri chinensis. Proteins placed by automatic annotation (unreviewed entries).

Sub-pathway: xanthine from guanine
Step 1 of 1: guanine deaminase (EC 3.5.4.3). Genes: TREES_T100010046 (L9KKW8)
  guanine + H2O + H(+) = xanthine + NH4(+) [RHEA:14665]

Pathway: guanine degradation (purine metabolism) in Tupaia belangeri chinensis.
